23S rRNA modification in Labrenzia CP4

Genome GCF_001579905.1 (Alphaproteobacteria); 6 of 12 orthologous groups present.

- RlmE, 23S rRNA U2552 (ribose-2'-O)-methylase RlmE/FtsJ (COG0293; EC 2.1.1.166): ACP90_RS14880 (WP_022998673.1, 235 aa)
  uridine(2552) in 23S rRNA + S-adenosyl-L-methionine = 2'-O-methyluridine(2552) in 23S rRNA + S-adenosyl-L-homocysteine + H(+)
- RlmH, 23S rRNA pseudoU1915 N3-methylase RlmH (COG1576; EC 2.1.1.177): ACP90_RS21125 (WP_062489874.1, 160 aa)
  pseudouridine(1915) in 23S rRNA + S-adenosyl-L-methionine = N(3)-methylpseudouridine(1915) in 23S rRNA + S-adenosyl-L-homocysteine + H(+)
- RlmJ, 23S rRNA A2030 N6-methylase RlmJ (COG2961; EC 2.1.1.266): ACP90_RS07695 (WP_062487725.1, 282 aa)
  adenosine(2030) in 23S rRNA + S-adenosyl-L-methionine = N(6)-methyladenosine(2030) in 23S rRNA + S-adenosyl-L-homocysteine + H(+)
- RlmK, 23S rRNA G2069 N7-methylase RlmK or C1962 C5-methylase RlmI (COG1092; EC 2.1.1.264): ACP90_RS24565 (WP_022999706.1, 317 aa)
  guanosine(2069) in 23S rRNA + S-adenosyl-L-methionine = N(2)-methylguanosine(2069) in 23S rRNA + S-adenosyl-L-homocysteine + H(+)
- RlmN, 23S rRNA A2503 and tRNA A37 adenine C2-methylase RlmN (COG0820; EC 2.1.1.192): ACP90_RS02695 (WP_023002836.1, 405 aa)
  (1) adenosine(2503) in 23S rRNA + 2 reduced [2Fe-2S]-[ferredoxin] + 2 S-adenosyl-L-methionine = 2-methyladenosine(2503) in 23S rRNA + 5'-deoxyadenosine + L-methionine + 2 oxidized [2Fe-2S]-[ferredoxin] + S-adenosyl-L-homocysteine. (2) adenosine(37) in tRNA + 2 reduced [2Fe-2S]-[ferredoxin] + 2 S-adenosyl-L-methionine = 2-methyladenosine(37) in tRNA + 5'-deoxyadenosine + L-methionine + 2 oxidized [2Fe-2S]-[ferredoxin] + S-adenosyl-L-homocysteine
- RluA, 23S rRNA- or tRNA-specific pseudouridine synthase RluA (COG0564; EC 5.4.99.28;EC 5.4.99.29): ACP90_RS04600 (WP_062487022.1, 223 aa), ACP90_RS04950 (WP_062487084.1, 341 aa), ACP90_RS12820 (WP_035909367.1, 339 aa)
  uridine(32) in tRNA = pseudouridine(32) in tRNA; uridine(746) in 23S rRNA = pseudouridine(746) in 23S rRNA
Not found in this genome: RlmF (COG3129), RlmL (COG0116), RlmM (COG2933), RlhA (COG0826), MrnC (COG1939), YhaM (COG3481)
